Tryptophan metabolism - Occallatibacter riparius
KEGG pathway orp00380
Organism: Occallatibacter riparius (Prokaryotes > Bacteria > Acidobacteriota > Occallatibacter)
The steps and any description are KEGG's general ones. This genome's genes are matched to them by orthology.
Only part of this genome's gene assignments is listed here.
Class: Metabolism > Amino acid metabolism

Reactions
- 3-Hydroxyanthranilate => Cinnavalininate. 2 3-Hydroxyanthranilate + 4 Oxygen <=> Cinnavalininate + 2 Superoxide + 2 Hydrogen peroxide + 2 H+ (R02670, EC 1.11.1.21). Catalysed by catalase-peroxidase: katG (MOP44_01080).
- 2-Oxoadipate => Glutaryl-CoA. 2-Oxoadipate + CoA + NAD+ <=> Glutaryl-CoA + CO2 + NADH + H+ (R01933, EC 1.2.1.-). Catalysed by dihydrolipoyl dehydrogenase: lpdA (MOP44_08625).
- Acetoacetyl-CoA => Acetyl-CoA. 2 Acetyl-CoA <=> CoA + Acetoacetyl-CoA (R00238, EC 2.3.1.9). Catalysed by acetyl-CoA C-acetyltransferase: MOP44_12035, bktB (MOP44_16065).
